Gut microbiome atlas model msp_1121: Pantothenate and CoA biosynthesis
Organism: unclassified Lachnospiraceae (metagenomic species pangenome msp_1121)
12 reactions.
The model file names no subsystems; reactions are grouped by the subsystem or pathway that their identifiers have in BiGG, VMH, KEGG or MetaCyc, so a group may be only a fragment of its pathway.

1. 2-Acetolactate pyruvate-lyase (carboxylating) (rxn00003), EC 2.2.1.6, 4.1.3.18
   2 Pyruvate + H+ => CO2 + ALCTT  (cytosol)

2. 2,3-Dihydroxy-3-methylbutanoate:NADP+ oxidoreductase (isomerizing) (rxn02186), EC 1.1.1.86
   NADPH + H+ + ALCTT => NADP + 2,3-Dihydroxy-isovalerate  (cytosol)

3. 2,3-Dihydroxy-3-methylbutanoate hydro-lyase (rxn00898), EC 4.2.1.9
   2,3-Dihydroxy-isovalerate => H2O + 3-Methyl-2-oxobutanoate  (cytosol)

4. ATP:pantothenate 4'-phosphotransferase (rxn02128), EC 2.7.1.33, 2.7.1.34
   ATP + Pantetheine => ADP + Phosphopantetheine  (cytosol)

5. ATP:pantetheine-4'-phosphate adenylyltransferase (rxn02175), EC 2.7.7.3
   ATP + Phosphopantetheine <=> PPi + Dephospho-CoA  (cytosol)

6. ATP:dephospho-CoA 3'-phosphotransferase (rxn00100), EC 2.7.1.24
   ATP + Dephospho-CoA => ADP + CoA  (cytosol)

7. Dephospho-CoA nucleotidohydrolase (rxn02176), EC 3.6.1.9
   H2O + Dephospho-CoA => AMP + Phosphopantetheine  (cytosol)

8. ATP:pantothenate 4'-phosphotransferase (rxn03047), EC 2.7.1.33
   ATP + N-Pantothenoylcysteine <=> ADP + (R)-4'-Phosphopantothenoyl-L-cysteine  (cytosol)

9. N-[(R)-4'-Phosphopantothenoyl]-L-cysteine carboxy-lyase (rxn02341), EC 4.1.1.36
   H+ + (R)-4'-Phosphopantothenoyl-L-cysteine => CO2 + Phosphopantetheine  (cytosol)

10. CoA:apo-[acyl-carrier-protein] pantetheinephosphotransferase (rxn06023), EC 2.7.8.7
   CoA + apo-ACP => Adenosine 3-5-bisphosphate + ACP  (cytosol)

11. ATP:pantothenate 4'-phosphotransferase (rxn12510), EC 2.7.1.33
   ATP + PAN => ADP + 4-phosphopantothenate  (cytosol)

12. phosphopantothenate-cysteine ligase (rxn09177), EC 6.3.2.5
   CTP + L-Cysteine + 4-phosphopantothenate => PPi + CMP + (R)-4'-Phosphopantothenoyl-L-cysteine  (cytosol)